# Protein biosynthesis > organelle machinery > plastidial ribosome > plastidial ribosome-associated proteins > ribosome biogenesis factor (CGL20)

Organism: Oryza sativa Kitaake
Source: MapMan bin assignment (PLAZA 5.0)

Genes assigned to this bin (1):
- OsKitaake02g245900

Identifier: 17.7.2.3.5
Parent bin: Protein biosynthesis > organelle machinery > plastidial ribosome > plastidial ribosome-associated proteins
